Cadherin signaling - Cuculus canorus (common cuckoo)
KEGG pathway cuca04519
Organism: Cuculus canorus (common cuckoo) (Eukaryotes > Animals > Birds > other Neoaves)
Genes are placed on KEGG's reference pathway by orthology. The organism may not use every step.
Only part of this genome's gene assignments is listed here.

## Interactions and regulation (reference wiring, genes placed by orthology)
  The complex of WASF1 + ABI2 + NCKAP1L/NCKAP1 + CYFIP2/CYFIP1 activates ARPC5 group (ARPC5, ARPC5L, ARPC4, ARPC3, ARPC1B, ARPC1A, ACTR3B, ACTR3, ACTR2, ARPC2).
  ARPC5 group activates ACTG1/ACTB/104066279 [ACTB_G1].
  WNT16 group (WNT16, WNT4, WNT1, WNT2B, WNT2, WNT3A, WNT3, WNT5B, WNT5A, WNT6, WNT7B, WNT7A, WNT11, WNT9B, WNT9A) activates the complex of LRP6/LRP5 + FZD10 group (FZD10, FZD9, FZD2, FZD5, FZD8, FZD3, FZD1, FZD7, FZD4, FZD6).
  The complex of LRP6/LRP5 + FZD10 group activates DVL1/DVL3.
  DVL1/DVL3 inhibits the complex of GSK3B + AXIN1/AXIN2 + APC/APC2/128850279 [APC].
  CDH2 group (CDH2, CDH4, CDH5, CDH7, CDH10, CDH11, CDH12, CDH13, CDH15, CDH17, CDH18, CDH20, CDH19, CDH23, CDH22, CDH1, 104054994 [CDH3]) dissociates from CTNND1/CTNND2 and CTNNB1.
  CTNND1/CTNND2 activates VAV3/VAV2/VAV1.
  CTNND1/CTNND2 inhibits RHOA.
  VAV3/VAV2/VAV1 activates CDC42 and RAC1/RAC2/RAC3.
  RHOA activates ROCK1/ROCK2.
  ROCK1/ROCK2 indirectly activates CHUK/IKBKB.
  CHUK/IKBKB phosphorylates NFKBIA.
  NFKBIA dissociates from NFKB1.
  CTNNB1 indirectly activates CTNNB1.
  CTNNB1 dissociates from CTNNA2/CTNNA3/CTNNA1.
  CTNNB1 activates the complex of LEF1 group (LEF1, TCF7, TCF7L2, TCF7L1) + EP300/CREBBP.
  CTNNA2/CTNNA3/CTNNA1 inhibits CHUK/IKBKB.
  GSK3B inhibits CTNNB1 by phosphorylation.
  The complex of 104065539 [PCDHA] + 104054256 [PCDHB] + 104054869 [PCDHGB] inhibits PTK2B and PTK2.
  PTK2B inhibits RAC1/RAC2/RAC3.
  PTK2B inhibits GSK3B by phosphorylation.
  RAC1/RAC2/RAC3 activates WASF1.
  104054869 [PCDHGB] inhibits CTNNB1.
  AXIN1/AXIN2 activates the complex of GSK3B + APC/APC2/128850279 [APC] + CSNK1A1.
  PPP1R1B inhibits PPP1CC/PPP1CB/PPP1CA.
  CDH2 group binds CTNNB1, JUP and CTNND1/CTNND2.
  CDH2 group activates EGFR/ERBB2, FGFR1, MET, FLT4/KDR, IGF1R and PDGFRA/PDGFRB.
  CTNND1/CTNND2 activates ARHGAP35.
  ARHGAP35 inhibits RHOA.
  JUP binds CTNNA2/CTNNA3/CTNNA1.
  CTNNA2/CTNNA3/CTNNA1 binds WTIP/LIMD1, ACTG1/ACTB/104066279 [ACTB_G1] and FMN1 group (FMN1, AFDN, LIMA1, TJP1, VCL, ACTN1, ACTN4).
  CTNNA2/CTNNA3/CTNNA1 activates the complex of WWC1 + NF2/104057327 [NF2].
  WTIP/LIMD1 indirectly activates the complex of TEAD4/TEAD1/TEAD3 + YAP1/WWTR1.
  WTIP/LIMD1 inhibits the complex of LATS2/LATS1 + MOB1B/MOB1A.
  The complex of LATS2/LATS1 + MOB1B/MOB1A inhibits the complex of TEAD4/TEAD1/TEAD3 + YAP1/WWTR1 by phosphorylation.
  FMN1 group binds ACTG1/ACTB/104066279 [ACTB_G1].
  CTNNB1 binds CTNNA2/CTNNA3/CTNNA1.
  WWC1 activates the complex of LATS2/LATS1 + MOB1B/MOB1A.
  NF2/104057327 [NF2] activates the complex of SAV1 + STK3.
  The complex of SAV1 + STK3 activates LATS2/LATS1 by phosphorylation.
  PCDH11X group (PCDH11X, PCDH9, PCDH20, PCDH7, PCDH1) inhibits PPP1CC/PPP1CB/PPP1CA and CTNNB1.
  PCDH8 group (PCDH8, PCDH19, PCDH18, PCDH17, PCDH10, PCDH12, 104054833 [PCDH12_17_18]) indirectly activates the complex of GSK3B + APC/APC2/128850279 [APC] + CSNK1A1.
  PCDH8 group activates TAOK1/TAOK3.
  PCDH8 group binds CDH2/CDH11.
  TAOK1/TAOK3 activates MAP2K3 by phosphorylation.
  MAP2K3 activates MAPK12 group (MAPK12, MAPK11, MAPK13, MAPK14) by phosphorylation.
  MAPK12 group activates the complex of CDH2 + PCDH8 group + TAOK1/TAOK3.
  EGFR/ERBB2 indirectly activates RRAS2 group (RRAS2, MRAS, HRAS, KRAS, NRAS).
  RRAS2 group activates RAF1.
  RAF1 activates MAP2K1/MAP2K2 by phosphorylation.
  MAP2K1/MAP2K2 activates MAPK1 by phosphorylation.
  PCDH8 group binds CDH2 and the complex of WASF1 + ABI2 + NCKAP1L/NCKAP1 + CYFIP2/CYFIP1.
  The complex of WASF1 + ABI2 + NCKAP1L/NCKAP1 + CYFIP2/CYFIP1 activates ARPC5 group.
  ACTG1/ACTB/104066279 [ACTB_G1] indirectly activates CDH2 and GABRA5 group (GABRA5, GABRA2, GABRA4, GABRA1, GABRA6, GABRA3, GABRB3, GABRB1, GABRB2, GABRD, GABRG1, GABRG2, GABRG3, GABRP, 104069029 [GABRE], 104063140 [GABRP], 104069031 [GABRQ]).
  PCDH8 group binds GABRA5 group.
  ERBIN inhibits SHOC2.
  SHOC2 activates RRAS2 group.
  PKP1 inhibits the complex of YWHAZ group (YWHAZ, YWHAB, YWHAQ, YWHAE, YWHAG, YWHAH) + YAP1/WWTR1.
  PKP2 indirectly activates YAP1/WWTR1.
  PCDH15 binds CDH23.
  CDH23 binds USH1C/USH1G.
  USH1C/USH1G binds MYO1E group (MYO1E, MYO1A, MYO1B, MYO1C, MYO1H, MYO1F, MYO1D, MYO1G, MYO7A).
  CDH23 binds PCDH15.
  PCDH15 binds the complex of LHFPL3 group (LHFPL3, LHFPL5, LHFPL4, LHFPL2, LHFPL6, 128850201 [LHFPL]) + TMIE + TMC6 group (TMC6, TMC3, TMC1, TMC5, TMC7, TMC2) + CIB2.
  WNT16 group activates the complex of LRP6/LRP5 + FZD10 group.
  The complex of LRP6/LRP5 + FZD10 group indirectly activates CTNNB1.
  CTNNB1 activates the complex of LEF1 group + EP300/CREBBP.
  The complex of 104059958 [DSG4]/104059977 [DSG2] + 104059975 [DSC2] binds the complex of PKP3/PKP1/PKP2 + DSP + JUP.
  The complex of 104059958 [DSG4]/104059977 [DSG2] + 104059975 [DSC2] indirectly activates GJA1 and SCN3B group (SCN3B, SCN1B, SCN2B, SCN4B, SCN5A).
  The complex of PKP3/PKP1/PKP2 + DSP + JUP binds DES/VIM/104054498 [KRT1].
  JUP inhibits CTNNB1.
  DCHS2/DCHS1 binds FAT4.
  FAT4 binds AMOTL1/AMOTL2, the complex of MPDZ + PALS1 and ATN1/RERE.
  CELSR3/CELSR2/CELSR1 binds the complex of CELSR3/CELSR2/CELSR1 + VANGL1/VANGL2.
  FAT2/FAT3/FAT1 binds ATN1/RERE, ABI2 group (ABI2, NCKAP1L, NCKAP1, CYFIP2, CYFIP1, WASF1) and EVL/ENAH.
  VANGL1/VANGL2 activates PRICKLE2/PRICKLE1.
  WNT5B/WNT5A/WNT11 activates the complex of CELSR3/CELSR2/CELSR1 + FZD10 group.
  The complex of CELSR3/CELSR2/CELSR1 + FZD10 group activates the complex of DVL1/DVL3 + ANKRD6.
  The complex of DVL1/DVL3 + ANKRD6 activates DAAM2/DAAM1.
  The complex of DVL1/DVL3 + ANKRD6 indirectly activates RAC1/RAC2/RAC3.
  DAAM2/DAAM1 dissociates from RHOA.
  RHOA indirectly activates MAPK10/MAPK9/MAPK8.
  RAC1/RAC2/RAC3 indirectly activates MAPK10/MAPK9/MAPK8.

## Genes
  WNT2B (104060015): wingless-type MMTV integration site family, member 2 [K00182]
  WNT2 (104064322): wingless-type MMTV integration site family, member 2 [K00182]
  WNT3A (104056950): wingless-type MMTV integration site family, member 3 [K00312]
  WNT3 (104064877): wingless-type MMTV integration site family, member 3 [K00312]
  WNT4 (104065417): wingless-type MMTV integration site family, member 4 [K00408]
  WNT5B (104055905): wingless-type MMTV integration site family, member 5 [K00444]
  WNT5A (104068331): wingless-type MMTV integration site family, member 5 [K00444]
  WNT6 (104056318): wingless-type MMTV integration site family, member 6 [K00445]
  WNT7B (104062821): wingless-type MMTV integration site family, member 7 [K00572]
  WNT7A (104064626): wingless-type MMTV integration site family, member 7 [K00572]
  WNT9B (104055023): wingless-type MMTV integration site family, member 9 [K01064]
  WNT9A (104056949): wingless-type MMTV integration site family, member 9 [K01064]
  WNT11 (104064128): wingless-type MMTV integration site family, member 11 [K01384]
  WNT16 (104061632): wingless-type MMTV integration site family, member 16 [K01558]
  APC (104060227): adenomatosis polyposis coli protein [K02085]
  APC2 (104065794): adenomatosis polyposis coli protein [K02085]
  128850279: adenomatosis polyposis coli protein [K02085]
  CTNNB1 (104068836): catenin beta 1 [K02105]
  AXIN1 (104066414): axin 1 [K02157]
  FZD2 (104064885): frizzled 2 [K02235]
  FZD3 (104061792): frizzled 3 [K02329]
  DVL1 (104055593): segment polarity protein dishevelled [K02353]
  DVL3 (104057823): segment polarity protein dishevelled [K02353]
  FZD4 (104064103): frizzled-4 [K02354]
  FZD5 (104058282): frizzled 5/8 [K02375]
  FZD8 (104066667): frizzled 5/8 [K02375]
  FZD6 (104056765): frizzled 6 [K02376]
  FZD1 (104057523): frizzled 1/7 [K02432]
  FZD7 (104058318): frizzled 1/7 [K02432]
  NFKB1 (104068729): nuclear factor NF-kappa-B p105 subunit isoform X1 [K02580]
  TCF7 (104060926): transcription factor 7 isoform X1 [K02620]
  HRAS (104068924): GTPase HRas [K02833]
  FZD10 (104054677): frizzled-10 [K02842]
  FZD9 (104057332): frizzled-9 [K02842]
  LRP6 (104062825): low density lipoprotein receptor-related protein 5/6 [K03068]
  LRP5 (104068927): low density lipoprotein receptor-related protein 5/6 [K03068]
  GSK3B (104055817): LOW QUALITY PROTEIN: glycogen synthase kinase-3 beta [K03083; EC 2.7.11.26]
  WNT1 (104055017): wingless-type MMTV integration site family, member 1 [K03209]
  EGFR (104065959): epidermal growth factor receptor isoform X1 [K04361; EC 2.7.10.1]
  FGFR1 (104068578): fibroblast growth factor receptor 1 isoform X1 [K04362; EC 2.7.10.1]
  PDGFRA (104067138): platelet-derived growth factor receptor alpha [K04363; EC 2.7.10.1]
  RAF1 (104064618): RAF proto-oncogene serine/threonine-protein kinase isoform X1 [K04366; EC 2.7.11.1]
  MAP2K1 (104065161): dual specificity mitogen-activated protein kinase kinase 1 [K04368; EC 2.7.12.2]
  MAP2K2 (104056230): dual specificity mitogen-activated protein kinase kinase 2 [K04369; EC 2.7.12.2]
  MAPK1 (104064060): mitogen-activated protein kinase 1 [K04371; EC 2.7.11.24]
  AXIN2 (104061900): axin 2 [K04385]
  RAC1 (104063796): ras-related C3 botulinum toxin substrate 1 [K04392]
  CDC42 (104065416): cell division control protein 42 homolog isoform X1 [K04393]
  STK3 (104056729): serine/threonine kinase 3 [K04412]
  TAOK1 (104058659): serine/threonine-protein kinase TAO1 [K04429; EC 2.7.11.1]
  TAOK3 (104064293): serine/threonine-protein kinase TAO3 isoform X1 [K04429; EC 2.7.11.1]
  MAP2K3 (104062506): dual specificity mitogen-activated protein kinase kinase 3 isoform X2 [K04432; EC 2.7.12.2]
  MAPK10 (104058532): mitogen-activated protein kinase 10 isoform X2 [K04440; EC 2.7.11.24]
  MAPK9 (104059310): mitogen-activated protein kinase 9 isoform X1 [K04440; EC 2.7.11.24]
  MAPK8 (104067885): mitogen-activated protein kinase 8 isoform X1 [K04440; EC 2.7.11.24]
  MAPK12 (104055295): mitogen-activated protein kinase 12 isoform X1 [K04441; EC 2.7.11.24]
  MAPK11 (104055296): mitogen-activated protein kinase 11 isoform X1 [K04441; EC 2.7.11.24]
  MAPK13 (104065107): mitogen-activated protein kinase 13 isoform X2 [K04441; EC 2.7.11.24]
  MAPK14 (104065110): mitogen-activated protein kinase 14 isoform X1 [K04441; EC 2.7.11.24]
  CHUK (104060058): inhibitor of nuclear factor kappa-B kinase subunit alpha [K04467; EC 2.7.11.10]
  TCF7L1 (104067006): transcription factor 7-like 1 isoform X1 [K04490]
  TCF7L2 (104067818): transcription factor 7-like 2 isoform X1 [K04491]
  LEF1 (104062883): lymphoid enhancer-binding factor 1 isoform X1 [K04492]
  EP300 (104055501): histone acetyltransferase p300 isoform X1 [K04498; EC 2.3.1.48]
  CREBBP (104068132): CREB-binding protein isoform X1 [K04498; EC 2.3.1.48]
  PSEN1 (104061824): presenilin 1 [K04505; EC 3.4.23.-]
  VANGL1 (104055809): vang-like [K04510]
  VANGL2 (104059550): vang-like [K04510]
  PRICKLE2 (104061203): prickle [K04511]
  PRICKLE1 (104062404): prickle [K04511]
  DAAM2 (104062224): dishevelled associated activator of morphogenesis [K04512]
  DAAM1 (104062322): dishevelled associated activator of morphogenesis [K04512]
  RHOA (104066713): transforming protein RhoA [K04513]
  ROCK1 (104063001): rho-associated protein kinase 1 isoform X1 [K04514; EC 2.7.11.39]
  PSEN2 (104067041): presenilin 2 [K04522; EC 3.4.23.-]
  CELSR1 (104056076): cadherin EGF LAG seven-pass G-type receptor 1 [K04600]
  CELSR2 (104062313): cadherin EGF LAG seven-pass G-type receptor 2 [K04601]
  CELSR3 (104068204): cadherin EGF LAG seven-pass G-type receptor 3 [K04602]
  NFKBIA (104061683): NF-kappa-B inhibitor alpha [K04734]
  SCN5A (104056983): voltage-gated sodium channel type V alpha [K04838]
  SCN1B (128849938): voltage-gated sodium channel type I beta [K04845]
  SCN2B (104068819): voltage-gated sodium channel type II beta [K04846]
  SCN3B (104056295): voltage-gated sodium channel type III beta [K04847]
  SCN4B (104054279): voltage-gated sodium channel type IV beta [K04848]
  ERBB2 (104067826): receptor tyrosine-protein kinase erbB-2 [K05083; EC 2.7.10.1]
  IGF1R (104062934): insulin-like growth factor 1 receptor isoform X1 [K05087; EC 2.7.10.1]
  PDGFRB (104059466): platelet-derived growth factor receptor beta [K05089; EC 2.7.10.1]
  FLT4 (104059436): vascular endothelial growth factor receptor 3 isoform X1 [K05097; EC 2.7.10.1]
  KDR (104067160): vascular endothelial growth factor receptor 2 [K05098; EC 2.7.10.1]
  MET (104064326): hepatocyte growth factor receptor isoform X1 [K05099; EC 2.7.10.1]
  RYK (104067437): tyrosine-protein kinase RYK isoform X1 [K05128; EC 2.7.10.1]
  GABRA5 (104056663): gamma-aminobutyric acid receptor subunit alpha [K05175]
  GABRA2 (104058444): gamma-aminobutyric acid receptor subunit alpha [K05175]
  GABRA4 (104058445): gamma-aminobutyric acid receptor subunit alpha [K05175]
  GABRA1 (104062918): gamma-aminobutyric acid receptor subunit alpha [K05175]
  GABRA6 (104062925): gamma-aminobutyric acid receptor subunit alpha [K05175]
  GABRA3 (104069030): gamma-aminobutyric acid receptor subunit alpha [K05175]
  GABRB3 (104056662): gamma-aminobutyric acid receptor subunit beta [K05181]
  GABRB1 (104058446): gamma-aminobutyric acid receptor subunit beta [K05181]
  GABRB2 (104062917): gamma-aminobutyric acid receptor subunit beta [K05181]
  GABRD (104059829): gamma-aminobutyric acid receptor subunit delta [K05184]
  104069029: gamma-aminobutyric acid receptor subunit epsilon [K05185]
  GABRG1 (104058443): gamma-aminobutyric acid receptor subunit gamma [K05186]
  GABRG2 (104062919): gamma-aminobutyric acid receptor subunit gamma [K05186]
  GABRG3 (104066351): gamma-aminobutyric acid receptor subunit gamma [K05186]
  104063140: gamma-aminobutyric acid receptor subunit pi [K05189]
  GABRP (104065598): gamma-aminobutyric acid receptor subunit pi [K05189]
  104069031: gamma-aminobutyric acid receptor subunit theta [K05192]
  ATN1 (104064396): atrophin-1 (dentatorubral-pallidoluysian atrophy protein) [K05626]
  RERE (104055611): arginine-glutamic acid dipeptide repeats protein isoform X1 [K05628]
  CDH1 (104055001): cadherin-1 [K05689]
  CTNND1 (104062065): catenin (cadherin-associated protein), delta 1 [K05690]
  CTNNA2 (104059198): catenin alpha [K05691]
  CTNNA3 (104065675): catenin alpha [K05691]
  CTNNA1 (104065698): catenin alpha [K05691]
  ACTG1 (104059446): actin, cytoplasmic 2 [K05692]
  ACTB (104062514): actin, cytoplasmic 1 isoform X1 [K05692]
  104066279: actin, cytoplasmic type 5 isoform X1 [K05692]
  ACTN1 (104062735): actinin alpha 1/4 [K05699]
  ACTN4 (104068688): actinin alpha 1/4 [K05699]
  VCL (104067926): vinculin [K05700]
  TJP1 (104054351): tight junction protein 1 [K05701]
  AFDN (104056495): afadin [K05702]
  PTK2 (104063932): focal adhesion kinase 1 isoform X1 [K05725; EC 2.7.10.2]
  VAV3 (104054771): guanine nucleotide exchange factor VAV [K05730]
  VAV2 (104066941): guanine nucleotide exchange factor VAV [K05730]
  VAV1 (128849537): guanine nucleotide exchange factor VAV [K05730]
  ARHGAP35 (104066129): glucocorticoid receptor DNA-binding factor 1 [K05732]
  ENAH (104067036): enabled [K05746]
  CYFIP2 (104063086): cytoplasmic FMR1 interacting protein [K05749]
  CYFIP1 (104066343): cytoplasmic FMR1 interacting protein [K05749]
  NCKAP1L (104062905): NCK-associated protein 1 [K05750]
  NCKAP1 (104064578): NCK-associated protein 1 [K05750]
  ABI2 (104058268): abl interactor 2 [K05751]
  WASF1 (104062756): WAS protein family, member 1 [K05753]
  ARPC5 (104058575): actin related protein 2/3 complex, subunit 5 [K05754]
  ARPC5L (104066865): actin related protein 2/3 complex, subunit 5 [K05754]
  ARPC4 (104063613): actin related protein 2/3 complex, subunit 4 [K05755]
  ARPC3 (104062577): actin related protein 2/3 complex, subunit 3 [K05756]
  ARPC1B (104062511): actin related protein 2/3 complex, subunit 1A/1B [K05757]
  ARPC1A (104062512): actin related protein 2/3 complex, subunit 1A/1B [K05757]
  ARPC2 (104056490): actin related protein 2/3 complex, subunit 2 [K05758]
  PTK2B (104061781): protein-tyrosine kinase 2-beta isoform X2 [K05871; EC 2.7.10.2]
  PALS1 (104062621): MAGUK p55 subfamily member 5 [K06091]
  MPDZ (104055241): multiple PDZ domain protein [K06095]
  AMOTL1 (104064183): angiomotin like [K06104]
  AMOTL2 (104067438): angiomotin like [K06104]
  NCSTN (104059567): nicastrin [K06171]
  APH1A (104054216): gamma-secretase subunit APH-1 [K06172]
  104056563: gamma-secretase subunit APH-1 [K06172]
  PPP1CC (104058812): LOW QUALITY PROTEIN: serine/threonine-protein phosphatase PP1-gamma catalytic subunit [K06269; EC 3.1.3.16]
  PPP1CB (104062217): serine/threonine-protein phosphatase PP1-beta catalytic subunit [K06269; EC 3.1.3.16]
  PPP1CA (104063360): serine/threonine-protein phosphatase PP1-alpha catalytic subunit [K06269; EC 3.1.3.16]
  CDH5 (104067232): cadherin-5 isoform X1 [K06533]
  YWHAE (104058634): 14-3-3 protein epsilon [K06630]
  MOB1B (104063861): MOB kinase activator 1 [K06685]
  MOB1A (104065448): MOB kinase activator 1 [K06685]
  ADAM10 (104056429): LOW QUALITY PROTEIN: disintegrin and metalloproteinase domain-containing protein 10 [K06704; EC 3.4.24.81]
  CDH2 (104061343): cadherin-2 [K06736]
  104054994: cadherin 3, type 1, P-cadherin [K06796]
  CDH4 (104061181): cadherin 4, type 1, R-cadherin [K06797]
  CDH7 (104065027): cadherin 7, type 2 [K06799]
  CDH10 (104056929): cadherin 10, type 2, T2-cadherin [K06802]
  CDH11 (104067231): cadherin 11, type 2, OB-cadherin [K06803]
  CDH12 (104056928): cadherin 12, type 2, N-cadherin 2 [K06804]
  CDH18 (104055004): cadherin 18, type 2 [K06805]
  CDH19 (104054264): cadherin 19, type 2 [K06806]
  CDH20 (104066775): cadherin 20, type 2 [K06807]
  CDH13 (104059386): cadherin 13, H-cadherin [K06808]
  CDH15 (104061296): cadherin 15, M-cadherin [K06809]
  CDH17 (104056785): cadherin 17, LI cadherin [K06811]
  CDH22 (104057072): cadherin 22 [K06812]
  CDH23 (104054877): cadherin-23 isoform X1 [K06813]
  IKBKB (104068591): inhibitor of nuclear factor kappa-B kinase subunit beta [K07209; EC 2.7.11.10]
  GJA1 (104057879): gap junction alpha-1 protein [K07372]
  104059977: desmoglein 2 [K07597]
  104059958: desmoglein 4 [K07599]
  104059975: desmocollin 2 [K07601]
  104054498: keratin, type I cytoskeletal 15 [K07604]
  VIM (104057699): vimentin [K07606]
  DES (104054510): desmin [K07610]
  KRAS (104067113): GTPase KRas isoform X1 [K07827]
  NRAS (104067100): GTPase NRas [K07828]
  RRAS2 (104068950): ras-related protein R-Ras2 [K07830]
  MRAS (104067700): ras-related protein M-Ras [K07831]
  RAC2 (104065865): ras-related C3 botulinum toxin substrate 2 [K07860]
  RAC3 (104057598): ras-related C3 botulinum toxin substrate 3 [K07861]
  LATS2 (104055317): serine/threonine-protein kinase LATS2 [K08791; EC 2.7.11.1]
  LATS1 (104056861): serine/threonine-protein kinase LATS1 isoform X1 [K08791; EC 2.7.11.1]
  CSNK1A1 (104068745): casein kinase I isoform X1 [K08957; EC 2.7.11.1]
  TEAD4 (104060664): transcriptional enhancer factor TEF-3 isoform X1 [K09448]
  TEAD1 (104061833): transcriptional enhancer factor TEF-1 isoform X5 [K09448]
  TEAD3 (104064937): transcriptional enhancer factor TEF-5 isoform X1 [K09448]
  JUP (104054414): junction plakoglobin [K10056]
  MYO1E (104054367): myosin I [K10356]
  MYO1A (104057940): myosin I [K10356]
  MYO1B (104058325): myosin I [K10356]
  MYO1C (104058635): myosin I [K10356]
  MYO1H (104058885): myosin I [K10356]
  MYO1F (104063576): myosin I [K10356]
  MYO1D (104064884): myosin I [K10356]
  MYO1G (128851109): myosin I [K10356]
  MYO7A (104064136): unconventional myosin-VIIa isoform X1 [K10359]
  FMN1 (104059033): formin 1 [K10367]
  DSP (104062104): desmoplakin [K10381]
  PKP1 (104058995): plakophilin 1 [K10387]
  PKP2 (104056345): plakophilin 2 [K12642]
  ERBIN (104058127): erbb2-interacting protein [K12796]
  PPP1R1B (104068004): protein phosphatase 1 regulatory subunit 1B [K15494]
  YWHAZ (104056720): 14-3-3 protein beta/theta/zeta [K16197]
  YWHAB (104065135): 14-3-3 protein beta/theta/zeta [K16197]
  YWHAQ (104066456): 14-3-3 protein beta/theta/zeta [K16197]
  YWHAG (104058617): 14-3-3 protein gamma/eta [K16198]
  YWHAH (128853876): 14-3-3 protein gamma/eta [K16198]
  104065539: protocadherin alpha [K16493]
  104054256: LOW QUALITY PROTEIN: protocadherin beta-4 [K16494]
  104054869: protocadherin gamma subfamily B [K16496]
  PCDH11X (104054278): protocadherin delta 1 [K16498]
  PCDH9 (104059736): protocadherin delta 1 [K16498]
  PCDH20 (104061850): protocadherin delta 1 [K16498]
  PCDH7 (104065699): protocadherin delta 1 [K16498]
  PCDH1 (104065862): protocadherin delta 1 [K16498]
  104054833: protocadherin 12/17/18, delta 2 [K16499]
  PCDH8 (104056524): protocadherin 12/17/18, delta 2 [K16499]
  PCDH19 (104059294): protocadherin 12/17/18, delta 2 [K16499, K28837]
  PCDH18 (104061003): protocadherin 12/17/18, delta 2 [K16499]
  PCDH17 (104063523): protocadherin 12/17/18, delta 2 [K16499]
  PCDH10 (104065422): protocadherin 12/17/18, delta 2 [K16499]
  PCDH12 (104065753): protocadherin 12/17/18, delta 2 [K16499]
  PCDH15 (104065112): protocadherin-15 isoform X1 [K16500]
  FAT2 (104059644): protocadherin Fat 1/3 [K16506]
  FAT3 (104064095): protocadherin Fat 1/3 [K16506]
  FAT1 (104067119): protocadherin Fat 1/3 [K16506]
  DCHS2 (104055271): protocadherin-16/23 [K16507]
  DCHS1 (104056264): protocadherin-16/23 [K16507]
  FAT4 (104063926): protocadherin Fat 4 [K16669]
  WTIP (104065462): LIM domain-containing protein [K16682]
  LIMD1 (104068849): LIM domain-containing protein [K16682]
  NF2 (104056114): merlin [K16684]
  104057327: merlin [K16684]
  WWC1 (104067994): protein KIBRA [K16685]
  SAV1 (104057416): scaffold protein salvador [K16686]
  YAP1 (104054971): transcriptional coactivator YAP1 [K16687]
  WWTR1 (104065282): WW domain-containing transcription regulator protein 1 [K16820]
  ACTR2 (104055453): actin-related protein 2 [K17260]
  ROCK2 (104058169): rho-associated protein kinase 2 [K17388; EC 2.7.11.39]
  ACTR3B (104057027): actin-related protein 3 [K18584]
  ACTR3 (104058406): actin-related protein 3 [K18584]
  SHOC2 (104065660): leucine-rich repeat protein SHOC2 [K19613]
  ANKRD6 (104068228): ankyrin repeat domain-containing protein 6 [K21435]
  USH1C (104068955): harmonin isoform X1 [K21877]
  USH1G (104061943): pre-mRNA splicing regulator USH1G isoform X3 [K21878]
  TMC6 (104057629): transmembrane channel-like protein 6 [K21988]
  TMC3 (104060003): transmembrane channel-like protein 3 isoform X1 [K21988]
  TMC1 (104060436): transmembrane channel-like protein 1 [K21988]
  TMC5 (104063813): transmembrane channel-like protein 5 isoform X1 [K21988]
  TMC7 (104063814): transmembrane channel-like protein 7 isoform X1 [K21988]
  TMC2 (104068855): transmembrane channel-like protein 2 [K21988]
  LIMA1 (104055088): LIM domain and actin-binding protein 1 [K23026]
  EVL (104057745): Ena/VASP-like protein [K23487]
  CTNND2 (104067560): catenin delta-2 [K23491]
  CIB2 (104056892): calcium and integrin-binding family member 2 isoform X1 [K23837]
  LHFPL3 (104056100): LHFPL tetraspan subfamily member 3 protein isoform X1 [K23893]
  LHFPL5 (104059195): LHFPL tetraspan subfamily member 5 protein [K23893]
  LHFPL4 (104063665): LHFPL tetraspan subfamily member 4 protein [K23893]
  LHFPL2 (104064001): LHFPL tetraspan subfamily member 2 protein [K23893]
  LHFPL6 (104066133): LHFPL tetraspan subfamily member 6 protein [K23893]
  128850201: LHFPL tetraspan subfamily member 2 protein-like [K23893]
  TMIE (104055039): transmembrane inner ear expressed protein [K23907]
  PKP3 (104057238): plakophilin 3 [K28841]
